EMBL GEMs Arenibacter algicola SMS7: genome-scale metabolic model of Arenibacter algicola SMS7
Built automatically with CarveMe from the RefSeq genome (Machado et al. 2018, PMID 30192979).

The model has 1683 reactions, 1202 metabolites and 759 genes. Metabolites by compartment: cytosol 858, periplasm 189, extracellular space 155.
The model file names no subsystems; reactions are grouped by the subsystem or pathway that their identifiers have in BiGG, VMH, KEGG or MetaCyc, so a group may be only a fragment of its pathway.

Subsystems (reactions, genes):
- Exchange and demand reactions: 153, 0
- Cell Envelope Biosynthesis: 131, 44
- Transport, Inner Membrane: 116, 40
- Cofactor and Prosthetic Group Biosynthesis: 113, 96
- Alternate Carbon Metabolism: 93, 80
- Nucleotide Salvage Pathway: 91, 53
- Glycerophospholipid metabolism: 87, 17
- Transport, Outer Membrane Porin: 68, 5
- Transport: 54, 37
- Membrane Lipid Metabolism: 50, 29
- Inorganic Ion Transport and Metabolism: 45, 22
- Lipopolysaccharide Biosynthesis / Recycling: 44, 19
- Transport, extracellular: 39, 22
- Murein Recycling: 33, 17
- Transport, Outer Membrane: 27, 8
- Arginine and proline metabolism: 24, 29
- Purine and Pyrimidine Biosynthesis: 23, 27
- Reactions with no subsystem: 23, 19
- Glycolysis / Gluconeogenesis: 22, 34
- Oxidative Phosphorylation: 21, 23
- Methionine Metabolism: 20, 16
- Tyrosine, Tryptophan, and Phenylalanine Metabolism: 20, 22
- Valine, leucine, and isoleucine metabolism: 18, 19
- Lysine metabolism: 16, 11
- Histidine metabolism: 15, 15
- Murein Biosynthesis: 13, 6
- Folate Metabolism: 13, 12
- Citric Acid Cycle: 12, 12
- Cysteine Metabolism: 12, 19
- Threonine and Lysine Metabolism: 12, 16
- Pentose phosphate pathway: 12, 13
- Amino acids and related molecules: 11, 8
- PHAs Metabolism: 10, 2
- Nitrogen metabolism: 10, 7
- Membrane Metabolism: 10, 1
- Glycine and Serine Metabolism: 9, 14
- Pyruvate metabolism: 8, 8
- 4 hydroxyphenylacetate catabolism: 7, 7
- Lipids: 7, 7
- Alanine and Aspartate Metabolism: 7, 11
- Tyrosine metabolism: 6, 5
- Carbohydrates and related molecules: 6, 4
- Glutamate metabolism: 6, 9
- NAD Metabolism: 6, 7
- Pyrimidine metabolism: 5, 4
- Valine, leucine and isoleucine degradation: 5, 2
- Anaplerotic Reactions: 5, 6
- Aromatic Compounds Degradation, B Ketoadipate pathway: 4, 1
- Vitamins and Cofactor Biosynthesis: 4, 3
- Nucleotides and nucleic acids: 4, 3
- Lysine biosynthesis: 4, 3
- Amino Acid Metabolism: 4, 2
- Sulfur metabolism: 4, 3
- Methylglyoxal Metabolism: 4, 3
- Fatty acid synthesis: 4, 2
- Aromatic Acid Breakdown: 3, 2
- Riboflavin metabolism: 3, 3
- Butanoate metabolism: 3, 3
- Nucleotide Metabolism: 3, 3
- TCA cycle: 3, 6
- Starch and sucrose metabolism: 3, 3
- Aromatic Compound degradation: 3, 2
- Other Amino Acid Metabolism: 3, 3
- Sterol Biosynthesis: 3, 1
- Fatty Acid Metabolism: 3, 0
- Glyoxylate and dicarboxylate metabolism: 3, 3
- Central Metabolism: 3, 8
- Glycine, serine, alanine, and threonine metabolism: 3, 2
- Fatty Acid Degradation: 2, 4
- Nucleotides: 2, 3
- Glycerolipid metabolism: 2, 4
- Redox Metabolism: 2, 2
- Tryptophan metabolism: 2, 2
- Respiratory chain: 2, 1
- Glycine, serine and threonine metabolism: 2, 2
- Alternate Carbon and Nitrogen source, Amines and Polyamines Metabolism: 2, 3
- Aromatic Compounds Degradation, Toluene Pathway: 2, 1
- Membrane bioenergetics: 2, 2
- Purine metabolism: 2, 2
- Folate biosynthesis: 2, 3
- Polyprenyl Metabolism: 2, 1
- Fructose and mannose metabolism: 2, 2
- Glutathione metabolism: 2, 1
- Propanoate metabolism: 2, 2
- Biomass and maintenance functions: 2, 4
- Gluconeogenesis: 2, 2
- Respiration: 2, 2
- Xylan Metabolism: 2, 1
- Ubiquinone and other terpenoid-quinone biosynthesis: 1, 1
- Urea cycle and metabolism of amino groups: 1, 1
- Carbohydrate Metabolism: 1, 0
- IMP Biosynthesis: 1, 2
- Phenylalanine, tyrosine and tryptophan biosynthesis: 1, 2
- ROS Detoxification: 1, 1
- Other function: 1, 1
- Transport, ABC system: 1, 0
- Tetrahydrobiopterin: 1, 1
- Pyrimidine catabolism: 1, 1
- Methane metabolism: 1, 2
- Energy Metabolism: 1, 0
- Photosynthesis: 1, 0
- Glycolysis: 1, 2
- Galactose metabolism: 1, 1
- One carbon pool by folate: 1, 2
- Putative Transporters: 1, 0
- Glyoxylate Metabolism: 1, 2
- Terpenoid backbone biosynthesis: 1, 1
- Fatty acid elongation: 1, 2
- Laminarine Metabolism: 1, 1
- 1 2 Propanediol Catabolism: 1, 1
- Inositol Metabolism: 1, 1
- Other: 1, 0
- Nitrite metabolism: 1, 1
- Homogentisate Pathway: 1, 1
- Vitamin B6 metabolism: 1, 2
- Pyridoxine Metabolism: 1, 1
- Alternate Carbon source: 1, 0
- Secondary transporters: 1, 0
- SUCC transport: 1, 1
- Phosphate and sulfur: 1, 2
- Lipopolysaccharide biosynthesis: 1, 1
- Cofactor and Prosthetic Group Metabolism: 1, 3

Biomass reaction Biomass reaction: 0.000215957 10-Formyltetrahydrofolate + 0.497466 L-Alanine + 0.000215957 S-Adenosyl-L-methionine + 0.286451 L-Arginine + 0.233442 L-Asparagine + 0.233442 L-Aspartate + 52.4155 ATP + 0.00504062 Calcium + 0.00504062 Chloride + 0.000557809 Coenzyme A + 9.68419e-05 Co2+ + 0.129292 CTP + 0.000686609 Cu2+ + 0.0886878 L-Cysteine + 0.0253397 DATP + 0.0261638 DCTP + 0.0261638 DGTP + 0.0253397 DTTP + 0.000215957 Flavin adenine dinucleotide oxidized + 0.00650293 Fe2+ + 0.00756142 Fe3+ + 0.254849 L-Glutamine + 0.254849 L-Glutamate + 0.59329 Glycine + 0.208303 GTP + 47.0666 H2O + 0.0917461 L-Histidine + 0.281354 L-Isoleucine + 0.189029 Potassium + 0.436303 L-Leucine + 0.332324 L-Lysine + 0.148832 L-Methionine + 0.00840103 Magnesium + 0.000215957 5,10-Methylenetetrahydrofolate + 0.000669178 Mn2+ + 9.68419e-05 Menaquinol 8 + 0.00177318 Nicotinamide adenine dinucleotide + 0.000432883 Nicotinamide adenine dinucleotide phosphate + 0.179414 L-Phenylalanine + 0.214074 L-Proline + 0.000215957 Pyridoxal 5'-phosphate + 0.000215957 Riboflavin + 0.208977 L-Serine + 0.004201 Sulfate + 0.000215957 5,6,7,8-Tetrahydrofolate + 0.000215957 Thiamine diphosphate + 0.245675 L-Threonine + 0.0550478 L-Tryptophan + 0.133541 L-Tyrosine + 0.0968419 Undecaprenyl-diphospho-N-acetylmuramoyl-(N-acetylglucosamine)-L-ala-D-glu-meso-2,6-diaminopimeloyl-D-ala-D-ala + 0.139553 UTP + 0.409798 L-Valine + 0.000330231 Zinc => 52.2462 ADP + 52.2462 H+ + 52.242 Phosphate + 0.749462 Diphosphate